Metabolic network seed_Seed177416_3 of Francisella tularensis subsp. tularensis (strain SCHU S4 / Schu 4): one group of reactions.

- S-aminomethyldihydrolipoylprotein:(6S)-tetrahydrofolate aminomethyltransferase (ammonia-forming) (rxn06600): (6S)-5,6,7,8-tetrahydrofolate + S Aminomethyldihydrolipoylprotein => (6R)-5,10-methylene-5,6,7,8-tetrahydrofolate + NH4(+) + Dihydrolipolprotein [cytoplasm]. Genes: peg.129
- R05614 (rxn11946): S-adenosyl-L-homocysteine + ubiquinone-8 <=> S-adenosyl-L-methionine + 3-demethylubiquinol-8 [cytoplasm]. Genes: peg.892
- R06859 (rxn04674): S-adenosyl-L-methionine + demethylphylloquinone => S-adenosyl-L-homocysteine + phylloquinone + H(+) [cytoplasm]. Genes: peg.851
- 10-Formyltetrahydrofolate:5'-phosphoribosylglycinamide formyltransferase (rxn03004): N(2)-formyl-N(1)-(5-phospho-beta-D-ribosyl)glycinamide + (6S)-5,6,7,8-tetrahydrofolate + H(+) <=> N(1)-(5-phospho-beta-D-ribosyl)glycinamide + (6R)-10-formyltetrahydrofolate [cytoplasm]. Genes: peg.285
- 5,10-Methylenetetrahydrofolate:glycine hydroxymethyltransferase (rxn00692): (6S)-5,6,7,8-tetrahydrofolate + L-serine <=> (6R)-5,10-methylene-5,6,7,8-tetrahydrofolate + glycine + H2O [cytoplasm]. Genes: peg.829
- 5,10-Methylenetetrahydrofolate:3-methyl-2-oxobutanoate hydroxymethyltransferase (rxn00912): (6S)-5,6,7,8-tetrahydrofolate + 2-dehydropantoate <=> (6R)-5,10-methylene-5,6,7,8-tetrahydrofolate + 3-methyl-2-oxobutanoate + H2O [cytoplasm]. Genes: peg.1226
- 5,10-Methylenetetrahydrofolate:dUMP C-methyltransferase (rxn01520): (6R)-5,10-methylene-5,6,7,8-tetrahydrofolate + dUMP => dTMP + 7,8-dihydrofolate [cytoplasm]. Genes: peg.1398
- 10-Formyltetrahydrofolate:5'-phosphoribosyl-5-amino-4-imidazolecarboxamide formyltransferase (rxn03137): 5-amino-1-(5-phospho-beta-D-ribosyl)imidazole-4-carboxamide + (6R)-10-formyltetrahydrofolate <=> (6S)-5,6,7,8-tetrahydrofolate + 5-formamido-1-(5-phospho-D-ribosyl)imidazole-4-carboxamide [cytoplasm]. Genes: peg.649
- S-adenosyl-L-methionine:3-(all-trans-octaprenyl)benzene-1,2-diol 2-O-methyltransferase (rxn03395): S-adenosyl-L-homocysteine + 2-methoxy-6-(all-trans-octaprenyl)phenol + H(+) <=> S-adenosyl-L-methionine + 3-(all-trans-octaprenyl)benzene-1,2-diol [cytoplasm]. Genes: peg.892
- UDP-L-rhamnose:flavonol-3-O-D-glucoside L-rhamnosyltransferase (rxn03397): S-adenosyl-L-methionine + 6-methoxy-2-all-trans-octaprenyl-1,4-benzoquinone => S-adenosyl-L-homocysteine + 2-methoxy-5-methyl-6-all-trans-octaprenyl-1,4-benzoquinone + H(+) [cytoplasm]. Genes: peg.851
- carbamoyl-phosphate:L-aspartate carbamoyltransferase (rxn01018): L-aspartate + carbamoyl phosphate => N-carbamoyl-L-aspartate + H(+) + phosphate [cytoplasm]. Genes: peg.1489

Group: Transferases: transferring one-carbon groups (EC 2.1)
